Entner-Doudoroff pathway in Conchiformibius steedae

Class: Carbohydrate metabolism. Proteins placed by automatic annotation (unreviewed entries).

Member: phosphogluconate dehydratase (EC 4.2.1.12). Genes: edd (EII21_09095, A0A3P2A1N0)
  6-phospho-D-gluconate = 2-dehydro-3-deoxy-6-phospho-D-gluconate + H2O [RHEA:17277]
